MapMan bin: Protein modification > phosphorylation > protein aspartate phosphatase superfamily > FCP phosphatase families > subcluster G phosphatase
Species: Cardamine hirsuta
Database: MapMan bin assignment (PLAZA 5.0)
Identifier: 18.4.26.1.4
Parent bin: Protein modification > phosphorylation > protein aspartate phosphatase superfamily > FCP phosphatase families

Genes assigned to this bin (1):
- CARHR045610
